A KEGG organism pathway
Organism: Flammeovirga pectinis (Prokaryotes > Bacteria > Bacteroidota > Flammeovirga)
Derived from the reference map by orthology, which does not show that the pathway is active here.
Only part of this genome's gene assignments is listed here.

[Reactions]
* N-Acetyl-L-glutamate => N-Acetyl-L-glutamate 5-phosphate. ATP + N-Acetyl-L-glutamate <=> ADP + N-Acetyl-L-glutamate 5-phosphate (R02649, EC 2.7.2.8). Catalysed by acetylglutamate kinase: argB (EI427_03080).
* N-Acetyl-L-glutamate 5-semialdehyde => N-Acetylornithine. N-Acetylornithine + 2-Oxoglutarate <=> N-Acetyl-L-glutamate 5-semialdehyde + L-Glutamate (R02283, EC 2.6.1.11). Catalysed by acetylornithine/N-succinyldiaminopimelate aminotransferase: EI427_03070.
* N-(L-Arginino)succinate => L-Arginine + Fumarate. N-(L-Arginino)succinate <=> Fumarate + L-Arginine (R01086, EC 4.3.2.1). Catalysed by argininosuccinate lyase: argH (EI427_03090).
* L-Glutamine => Carbamoyl phosphate. 2 ATP + L-Glutamine + HCO3- + H2O <=> 2 ADP + Orthophosphate + L-Glutamate + Carbamoyl phosphate (R00575, EC 6.3.5.5). Catalysed by carbamoyl-phosphate synthase large subunit: EI427_10075.
* L-Arginine => L-Ornithine + Urea. L-Arginine + H2O <=> L-Ornithine + Urea (R00551, EC 3.5.3.1). Catalysed by arginase: rocF (EI427_09610).
* L-Glutamine => Ammonia. L-Glutamine + H2O <=> L-Glutamate + Ammonia (R00256, EC 3.5.1.2, 6.3.5.5). Catalysed by glutaminase: EI427_02150; carbamoyl-phosphate synthase large subunit: EI427_10075.
* 2-Oxoglutarate => L-Glutamate. L-Aspartate + 2-Oxoglutarate <=> Oxaloacetate + L-Glutamate (R00355, EC 2.6.1.1). Catalysed by aspartate aminotransferase: EI427_20555.

This pathway is Arginine biosynthesis - Flammeovirga pectinis.
KEGG pathway fll00220
Class: Metabolism > Amino acid metabolism
